Pathway: Carbon fixation in photosynthetic organisms - Arcobacter cloacae
KEGG pathway aclo00710
Organism: Arcobacter cloacae (Prokaryotes > Bacteria > Campylobacterota > Arcobacter)
The steps and any description are KEGG's general ones. This genome's genes are matched to them by orthology.
Class: Metabolism > Energy metabolism

Reductive pentose phosphate cycle (Calvin cycle) (module M00165, partly present)
1. CO2 + D-Ribulose 1,5-bisphosphate => 3-Phospho-D-glycerate. Reaction R00024. No gene is listed for this step.
2. 3-Phospho-D-glycerate => 3-Phospho-D-glyceroyl phosphate. ATP + 3-Phospho-D-glycerate <=> ADP + 3-Phospho-D-glyceroyl phosphate (R01512, EC 2.7.2.3). Catalysed by phosphoglycerate kinase: pgk (ACLO_2423).
3. 3-Phospho-D-glyceroyl phosphate => D-Glyceraldehyde 3-phosphate. D-Glyceraldehyde 3-phosphate + Orthophosphate + NAD+ <=> 3-Phospho-D-glyceroyl phosphate + NADH + H+ (R01061, EC 1.2.1.12). Catalysed by glyceraldehyde 3-phosphate dehydrogenase (phosphorylating): gapA (ACLO_2424), ACLO_0109.
4. D-Glyceraldehyde 3-phosphate <=> Glycerone phosphate (R01015, EC 5.3.1.1). Catalysed by triosephosphate isomerase (TIM): tpiA (ACLO_2422).
5. D-Glyceraldehyde 3-phosphate + Glycerone phosphate => D-Fructose 1,6-bisphosphate. D-Fructose 1,6-bisphosphate <=> Glycerone phosphate + D-Glyceraldehyde 3-phosphate (R01068, EC 4.1.2.13). Catalysed by fructose-bisphosphate aldolase, class II: fbaA (ACLO_0489).
6. D-Fructose 1,6-bisphosphate => D-Fructose 6-phosphate. D-Fructose 1,6-bisphosphate + H2O <=> D-Fructose 6-phosphate + Orthophosphate (R00762, EC 3.1.3.11). Catalysed by fructose-1,6-bisphosphatase I: fbp (ACLO_1347).
7. D-Fructose 6-phosphate + D-Glyceraldehyde 3-phosphate <=> D-Erythrose 4-phosphate + D-Xylulose 5-phosphate (R01067, EC 2.2.1.1). Catalysed by transketolase: tkt (ACLO_0304).
8. D-Erythrose 4-phosphate + Glycerone phosphate => Sedoheptulose 1,7-bisphosphate. Sedoheptulose 1,7-bisphosphate <=> Glycerone phosphate + D-Erythrose 4-phosphate (R01829, EC 4.1.2.13). Catalysed by fructose-bisphosphate aldolase, class II: fbaA.
9. From the product of step 7: D-Erythrose 4-phosphate + D-Fructose 6-phosphate => Sedoheptulose 7-phosphate + D-Glyceraldehyde 3-phosphate. Sedoheptulose 7-phosphate + D-Glyceraldehyde 3-phosphate <=> D-Erythrose 4-phosphate + D-Fructose 6-phosphate (R08575, EC 2.2.1.2). Catalysed by transaldolase: tal (ACLO_0349).
10. From the product of step 8: Sedoheptulose 1,7-bisphosphate => Sedoheptulose 7-phosphate. Reaction R01845. No gene is listed for this step.
11. Sedoheptulose 7-phosphate + D-Glyceraldehyde 3-phosphate <=> D-Ribose 5-phosphate + D-Xylulose 5-phosphate (R01641, EC 2.2.1.1). Catalysed by transketolase: tkt.
12. D-Ribose 5-phosphate <=> D-Ribulose 5-phosphate (R01056, EC 5.3.1.6). Catalysed by ribose 5-phosphate isomerase B: rpiB (ACLO_0783).
13. From the product of step 11: D-Xylulose 5-phosphate => D-Ribulose 5-phosphate. D-Ribulose 5-phosphate <=> D-Xylulose 5-phosphate (R01529, EC 5.1.3.1). Catalysed by ribulose-phosphate 3-epimerase: rpe (ACLO_0950).
14. D-Ribulose 5-phosphate => D-Ribulose 1,5-bisphosphate. Reaction R01523. No gene is listed for this step.

Further reactions
Oxaloacetate => (S)-Malate. (S)-Malate + NAD+ <=> Oxaloacetate + NADH + H+ (R00342, EC 1.1.1.37). Catalysed by malate dehydrogenase: mdh (ACLO_1441).
Oxaloacetate => Phosphoenolpyruvate. ATP + Oxaloacetate <=> ADP + Phosphoenolpyruvate + CO2 (R00341, EC 4.1.1.49). Catalysed by phosphoenolpyruvate carboxykinase (ATP): pckA (ACLO_1339).
(S)-Malate <=> Pyruvate + CO2. (S)-Malate + NADP+ <=> Pyruvate + CO2 + NADPH + H+ (R00216, EC 1.1.1.40). Catalysed by malate dehydrogenase (oxaloacetate-decarboxylating)(NADP+): maeA (ACLO_1331).
